# Lipid metabolism > glycerolipid biosynthesis > phosphatidate > endoplasmic reticulum phosphatidate biosynthesis > lysophosphatidate acyltransferase (LPAT)

Organism: Spirodela polyrhiza
Source: MapMan bin assignment (PLAZA 5.0)

Genes assigned to this bin (4):
- Spipo7G0051900
- Spipo3G0111400
- Spipo4G0068200
- Spipo24G0001100

Identifier: 5.2.1.2.4
Parent bin: Lipid metabolism > glycerolipid biosynthesis > phosphatidate > endoplasmic reticulum phosphatidate biosynthesis
